A KEGG organism pathway
Organism: Bordetella hinzii (Prokaryotes > Bacteria > Betaproteobacteria > Bordetella)
Projected from a reference pathway through KEGG orthologs, so not all of it need apply to this organism.

## Reaction sequence 1
1) Oxaloacetate => Phosphoenolpyruvate. GTP + Oxaloacetate <=> GDP + Phosphoenolpyruvate + CO2 (R00431, EC 4.1.1.32). Catalysed by phosphoenolpyruvate carboxykinase (GTP): pckG (ACR54_02099). Alternatively: ITP + Oxaloacetate <=> IDP + Phosphoenolpyruvate + CO2 (R00726, EC 4.1.1.32). Catalysed by phosphoenolpyruvate carboxykinase (GTP): pckG.
2) Phosphoenolpyruvate <=> 2-Phospho-D-glycerate. 2-Phospho-D-glycerate <=> Phosphoenolpyruvate + H2O (R00658, EC 4.2.1.11). Catalysed by enolase 1/2/3: eno_1 (ACR54_03254), eno_2 (ACR54_03611).
3) 2-Phospho-D-glycerate <=> 3-Phospho-D-glycerate (R01518, EC 5.4.2.11). Catalysed by 2,3-bisphosphoglycerate-dependent phosphoglycerate mutase: gpmA (ACR54_00297); 2,3-bisphosphoglycerate-dependent phosphoglycerate mutase: pspA (ACR54_01581).
4) 3-Phospho-D-glycerate <=> 3-Phospho-D-glyceroyl phosphate. ATP + 3-Phospho-D-glycerate <=> ADP + 3-Phospho-D-glyceroyl phosphate (R01512, EC 2.7.2.3). Catalysed by phosphoglycerate kinase: pgk (ACR54_01498).
5) 3-Phospho-D-glyceroyl phosphate <=> D-Glyceraldehyde 3-phosphate. D-Glyceraldehyde 3-phosphate + Orthophosphate + NAD+ <=> 3-Phospho-D-glyceroyl phosphate + NADH + H+ (R01061, EC 1.2.1.12). Catalysed by glyceraldehyde 3-phosphate dehydrogenase (phosphorylating): gap (ACR54_01497).
6) D-Glyceraldehyde 3-phosphate <=> Glycerone phosphate (R01015, EC 5.3.1.1). Catalysed by triosephosphate isomerase (TIM): tpiA (ACR54_01101).
7) Glycerone phosphate + D-Glyceraldehyde 3-phosphate <=> D-Fructose 1,6-bisphosphate. D-Fructose 1,6-bisphosphate <=> Glycerone phosphate + D-Glyceraldehyde 3-phosphate (R01068, EC 4.1.2.13). Catalysed by fructose-bisphosphate aldolase, class II: fda (ACR54_01541).
8) D-Fructose 1,6-bisphosphate => D-Fructose 6-phosphate. D-Fructose 1,6-bisphosphate + H2O <=> D-Fructose 6-phosphate + Orthophosphate (R00762, EC 3.1.3.11). Catalysed by fructose-1,6-bisphosphatase I: fbp (ACR54_02915).

## Reaction sequence 2
1) Pyruvate + Thiamin diphosphate => 2-(alpha-Hydroxyethyl)thiamine diphosphate. Pyruvate + Thiamin diphosphate <=> 2-(alpha-Hydroxyethyl)thiamine diphosphate + CO2 (R00014, EC 1.2.4.1). Catalysed by pyruvate dehydrogenase E1 component: aceE_1 (ACR54_02711), aceE_2 (ACR54_03220).
2) 2-(alpha-Hydroxyethyl)thiamine diphosphate + Enzyme N6-(lipoyl)lysine <=> [Dihydrolipoyllysine-residue acetyltransferase] S-acetyldihydrolipoyllysine + Thiamin diphosphate (R03270, EC 1.2.4.1). Catalysed by pyruvate dehydrogenase E1 component: aceE_1, aceE_2.
3) [Dihydrolipoyllysine-residue acetyltransferase] S-acetyldihydrolipoyllysine <=> Acetyl-CoA + Enzyme N6-(dihydrolipoyl)lysine. Acetyl-CoA + Enzyme N6-(dihydrolipoyl)lysine <=> CoA + [Dihydrolipoyllysine-residue acetyltransferase] S-acetyldihydrolipoyllysine (R02569, EC 2.3.1.12). Catalysed by pyruvate dehydrogenase E2 component (dihydrolipoyllysine-residue acetyltransferase): aceF (ACR54_02710), pdhC_2 (ACR54_03710).
- Alternative to steps 1-3: Pyruvate => Acetyl-CoA. Pyruvate + CoA + NAD+ <=> Acetyl-CoA + CO2 + NADH + H+ (R00209, EC 1.2.1.104). Catalysed by pyruvate dehydrogenase E1 component: aceE_1, aceE_2; dihydrolipoyl dehydrogenase: pdhD (ACR54_02184), lpdA (ACR54_02709), lpd_1 (ACR54_03216), lpd_2 (ACR54_03708); pyruvate dehydrogenase E2 component (dihydrolipoyllysine-residue acetyltransferase): aceF, pdhC_2.
4) Enzyme N6-(dihydrolipoyl)lysine <=> Enzyme N6-(lipoyl)lysine. Enzyme N6-(dihydrolipoyl)lysine + NAD+ <=> Enzyme N6-(lipoyl)lysine + NADH + H+ (R07618, EC 1.8.1.4). Catalysed by dihydrolipoyl dehydrogenase: pdhD, lpdA, lpd_1, lpd_2.

## Reaction sequence 3 (genes listed for only part of it)
1) alpha-D-Glucose => alpha-D-Glucose 6-phosphate. Reaction R01786 or R02189 or R09085. No gene is listed for this step.
2) alpha-D-Glucose 6-phosphate <=> D-Fructose 6-phosphate (R13199, EC 5.3.1.9). Catalysed by glucose-6-phosphate isomerase: pgi (ACR54_00724).
3) D-Fructose 6-phosphate => D-Fructose 1,6-bisphosphate. Reaction R00756 or R05805. No gene is listed for this step.
4) D-Fructose 1,6-bisphosphate <=> Glycerone phosphate + D-Glyceraldehyde 3-phosphate. Reaction R01068 (fda), as in step 7 of reaction sequence 1.
5) Glycerone phosphate <=> D-Glyceraldehyde 3-phosphate. Reaction R01015 (tpiA), as in step 6 of reaction sequence 1.
6) D-Glyceraldehyde 3-phosphate <=> 3-Phospho-D-glyceroyl phosphate. Reaction R01061 (gap), as in step 5 of reaction sequence 1.
7) 3-Phospho-D-glyceroyl phosphate <=> 3-Phospho-D-glycerate. Reaction R01512 (pgk), as in step 4 of reaction sequence 1.
8) 3-Phospho-D-glycerate <=> 2-Phospho-D-glycerate. Reaction R01518 (gpmA, pspA), as in step 3 of reaction sequence 1.
9) 2-Phospho-D-glycerate <=> Phosphoenolpyruvate. Reaction R00658 (eno_1, eno_2), as in step 2 of reaction sequence 1.
10) Phosphoenolpyruvate => Pyruvate. ATP + Pyruvate <=> ADP + Phosphoenolpyruvate (R00200, EC 2.7.1.40). Catalysed by pyruvate kinase: pykA (ACR54_03851).

## Further reactions
- alpha-D-Glucose 6-phosphate <=> beta-D-Glucose 6-phosphate (R02739, EC 5.3.1.9). Catalysed by glucose-6-phosphate isomerase: pgi.
- alpha-D-Glucose 6-phosphate <=> beta-D-Fructose 6-phosphate (R02740, EC 5.3.1.9). Catalysed by glucose-6-phosphate isomerase: pgi.
- Pyruvate <=> Phosphoenolpyruvate. ATP + Pyruvate + H2O <=> AMP + Phosphoenolpyruvate + Orthophosphate (R00199, EC 2.7.9.2). Catalysed by pyruvate, water dikinase: ppsA (ACR54_02618).
- Acetyl-CoA => Acetate. ATP + Acetate + CoA <=> ADP + Acetyl-CoA + Orthophosphate (R00229, EC 6.2.1.13). Catalysed by acetate---CoA ligase (ADP-forming): sucD_1 (ACR54_00599), sucC_2 (ACR54_02050), ACR54_02505.
- Acetate => Acetyl-CoA. ATP + Acetate + CoA <=> AMP + Diphosphate + Acetyl-CoA (R00235, EC 6.2.1.1). Catalysed by acetyl-CoA synthetase: acsA_1 (ACR54_02516), acsA_2 (ACR54_03249), acsA_3 (ACR54_03273).
- Acetaldehyde <=> Acetate. Acetaldehyde + NAD+ + H2O <=> Acetate + NADH + H+ (R00710, EC 1.2.1.3). Catalysed by aldehyde dehydrogenase (NAD+): betB_1 (ACR54_02021), puuC_2 (ACR54_02495), puuC_4 (ACR54_04579).
- Acetaldehyde <=> Acetate. Acetaldehyde + NADP+ + H2O <=> Acetate + NADPH + H+ (R00711, EC 1.2.1.-). Catalysed by aldehyde dehydrogenase: acoD (ACR54_03655).
- (S)-Lactate <=> Pyruvate. (S)-Lactate + NAD+ <=> Pyruvate + NADH + H+ (R00703, EC 1.1.1.27). Catalysed by L-lactate dehydrogenase: ldh (ACR54_04273).
- Ethanol <=> Acetaldehyde. Ethanol + NAD+ <=> Acetaldehyde + NADH + H+ (R00754, EC 1.1.1.1). Catalysed by S-(hydroxymethyl)glutathione dehydrogenase / alcohol dehydrogenase: flhA_2 (ACR54_04477); alcohol dehydrogenase, propanol-preferring: adh (ACR54_00695), adhT (ACR54_04348).
- D-Glucose 1-phosphate <=> alpha-D-Glucose 6-phosphate (R00959, EC 5.4.2.2). Catalysed by phosphomannomutase / phosphoglucomutase: algC (ACR54_00725).

## Other genes on the map
- adhB_1 (ACR54_02541): Alcohol dehydrogenase cytochrome c subunit precursor [K06150; EC 1.1.99.3]

## Compounds on the reference map, across all species
Pyruvate; Acetyl-CoA; D-Glucose; Acetate; Oxaloacetate; Thiamin diphosphate; Phosphoenolpyruvate; Acetaldehyde; D-Fructose 6-phosphate; D-Glucose 1-phosphate; Glycerone phosphate; D-Glyceraldehyde 3-phosphate; (S)-Lactate; 3-Phospho-D-glycerate; beta-D-Glucose; 3-Phospho-D-glyceroyl phosphate; alpha-D-Glucose; D-Fructose 1,6-bisphosphate; Ethanol; 2-Phospho-D-glycerate; alpha-D-Glucose 6-phosphate; 2,3-Bisphospho-D-glycerate; beta-D-Glucose 6-phosphate; Salicin; 2-(alpha-Hydroxyethyl)thiamine diphosphate; Arbutin; Arbutin 6-phosphate; Salicin 6-phosphate; Enzyme N6-(lipoyl)lysine; Enzyme N6-(dihydrolipoyl)lysine; [Dihydrolipoyllysine-residue acetyltransferase] S-acetyldihydrolipoyllysine

The pathway described above: Glycolysis / Gluconeogenesis - Bordetella hinzii
KEGG pathway bhz00010
Class: Metabolism > Carbohydrate metabolism

Glycolysis is the process of converting glucose into pyruvate and generating small amounts of ATP (energy) and NADH (reducing power). It is a central pathway that produces important precursor metabolites: six-carbon compounds of glucose-6P and fructose-6P and three-carbon compounds of glycerone-P, glyceraldehyde-3P, glycerate-3P, phosphoenolpyruvate, and pyruvate. Acetyl-CoA, another important precursor metabolite, is produced by oxidative decarboxylation of pyruvate. When the enzyme genes of this pathway are examined in completely sequenced genomes, the reaction steps of three-carbon compounds from glycerone-P to pyruvate form a conserved core module, which is found in almost all organisms and which sometimes contains operon structures in bacterial genomes. Gluconeogenesis is a synthesis pathway of glucose from noncarbohydrate precursors. It is essentially a reversal of glycolysis with minor variations of alternative paths.

## Modules complete in this genome
- Glycolysis, core module involving three-carbon compounds (M00002)
- Gluconeogenesis, oxaloacetate => fructose-6P (M00003)
- Pyruvate oxidation, pyruvate => acetyl-CoA (M00307)

## Related pathways
- Citrate cycle (TCA cycle); Pentose phosphate pathway; Starch and sucrose metabolism; Pyruvate metabolism; Propanoate metabolism; Carbon fixation by Calvin cycle
